Organism: Actinidia chinensis
Source: MapMan bin assignment (PLAZA 5.0)

Component VPS11 (1):
Actinidia09778

Component VPS16/VCL1 (2):
Actinidia12541, Actinidia25072

Component VPS18 (2):
Actinidia39296 Actinidia30490

Component VPS33 (2):
Actinidia34806, Actinidia38868

Component VPS39 (2):
Actinidia12124, Actinidia36560

Component VPS41/VAM2 (2):
Actinidia24158, Actinidia07195

Component VPS3 (4):
Actinidia22434, Actinidia22453, Actinidia12893, Actinidia22440

Component VPS8 (1):
Actinidia08006

MapMan bin: Vesicle trafficking > post-Golgi trafficking > vesicle tethering > HOPS/CORVET tethering complexes
Identifier: 22.3.4.9
Parent bin: Vesicle trafficking > post-Golgi trafficking > vesicle tethering
Child terms with annotated genes: Vesicle trafficking > post-Golgi trafficking > vesicle tethering > HOPS/CORVET tethering complexes > component VPS11 (1); Vesicle trafficking > post-Golgi trafficking > vesicle tethering > HOPS/CORVET tethering complexes > component VPS16/VCL1 (2); Vesicle trafficking > post-Golgi trafficking > vesicle tethering > HOPS/CORVET tethering complexes > component VPS18 (2); Vesicle trafficking > post-Golgi trafficking > vesicle tethering > HOPS/CORVET tethering complexes > component VPS33 (2); Vesicle trafficking > post-Golgi trafficking > vesicle tethering > HOPS/CORVET tethering complexes > HOPS-specific component VPS39 (2); Vesicle trafficking > post-Golgi trafficking > vesicle tethering > HOPS/CORVET tethering complexes > HOPS-specific component VPS41/VAM2 (2); Vesicle trafficking > post-Golgi trafficking > vesicle tethering > HOPS/CORVET tethering complexes > CORVET-specific component VPS3 (4); Vesicle trafficking > post-Golgi trafficking > vesicle tethering > HOPS/CORVET tethering complexes > CORVET-specific component VPS8 (1)
